Methionine Metabolism in Erythrobacter litoralis HTCC2594
Subsystem of EMBL GEMs Erythrobacter litoralis HTCC2594, a genome-scale metabolic model of Erythrobacter litoralis HTCC2594. It holds 14 reactions and 12 genes.
The model file names no subsystems; reactions are grouped by the subsystem or pathway that their identifiers have in BiGG, VMH, KEGG or MetaCyc, so a group may be only a fragment of its pathway.

reaction | equation | compartment | EC | gene rule | PMID
HSERTA: Homoserine O trans acetylase | Acetyl-CoA + L-Homoserine ⇌ CoA + O Acetyl L homoserine | cytosol | 2.3.1.31 | WP_011415197.1 or (WP_011415196.1 and WP_011415197.1) | -
METB1: Metb1 | L-Cysteine + O Acetyl L homoserine → Acetate + L-Cystathionine + H+ | cytosol | 2.5.1.48 | - | -
CYSTL: Cystathionine b-lyase | L-Cystathionine + H2O → L-Homocysteine + Ammonium + Pyruvate | cytosol | 4.4.1.8 | WP_011413348.1 | -
AHCi: Adenosylhomocysteinase | S-Adenosyl-L-homocysteine + H2O ⇌ Adenosine + L-Homocysteine | cytosol | 3.3.1.1 | WP_011413936.1 | -
METS: Methionine synthase | 5-Methyltetrahydrofolate + L-Homocysteine → H+ + L-Methionine + 5,6,7,8-Tetrahydrofolate | cytosol | 2.1.1.13 | WP_011414935.1 | -
METAT: Methionine adenosyltransferase | ATP + H2O + L-Methionine → S-Adenosyl-L-methionine + Phosphate + Diphosphate | cytosol | 2.5.1.6 | WP_011415771.1 | -
CYTOM: Cytosine 5 methyltransferase | S-Adenosyl-L-methionine + Cytosine ⇌ S-Adenosyl-L-homocysteine + H+ + 5-Methylcytosine | cytosol | 2.1.1.37 | - | -
METGL: Methionine g lyase | H2O + L-Methionine → 2-Oxobutanoate + Ammonium + Methanethiol | cytosol | 4.4.1.11 | WP_011414815.1 | -
METOX1s: Methionine oxidation (spontaneous) | Hydrogen peroxide + L-Methionine → H2O + L-Methionine Sulfoxide | cytosol | - | none (spontaneous) | -
METSOXR1: L-methionine-S-oxide reductase | L-Methionine Sulfoxide + Reduced thioredoxin → H2O + L-Methionine + Oxidized thioredoxin | cytosol | 1.8.4.14 | WP_011415185.1 or WP_011415420.1 or WP_081432316.1 or (WP_011413943.1 and WP_081432316.1) or (WP_081432316.1 and WP_081432338.1) | -
METOX2s: Methionine oxidation 2 (spontaneous) | Hydrogen peroxide + L-Methionine → H2O + L-methionine-R-sulfoxide | cytosol | - | none (spontaneous) | -
METSOXR2: L-methionine-R-sulfoxide reductase | L-methionine-R-sulfoxide + Reduced thioredoxin → H2O + L-Methionine + Oxidized thioredoxin | cytosol | 1.8.4.14 | WP_011415185.1 or (WP_011413943.1 and WP_011415185.1) or (WP_011415185.1 and WP_081432338.1) | -
METS_1: METS | 5-Methyltetrahydrofolate + L-Homocysteine → L-Methionine + 5,6,7,8-Tetrahydrofolate | cytosol | 2.1.1.13 | WP_011414935.1 | -
HSST: Homoserine O-succinyltransferase | L-Homoserine + Succinyl-CoA → CoA + O-Succinyl-L-homoserine | cytosol | 2.3.1.46 | - | -